# Atrazine degradation - Zobellella sp. DQSA1
KEGG pathway zob00791
Organism: Zobellella sp. DQSA1 (Prokaryotes > Bacteria > other Gammaproteobacteria > Zobellella)
Genes are placed on KEGG's reference pathway by orthology. The organism may not use every step.
Only part of this genome's gene assignments is listed here.
Class: Metabolism > Xenobiotics biodegradation and metabolism

## Reactions
  Urea => CO2. Urea + H2O <=> CO2 + 2 Ammonia (R00131, EC 3.5.1.5). Catalysed by urease subunit alpha: ureC (ACEVBK_07025); urease subunit beta: ACEVBK_07020; urease subunit gamma: ACEVBK_07015.
  Urea => HCO3-. Urea + 2 H2O <=> HCO3- + 2 Ammonia (R13420, EC 3.5.1.5). Catalysed by urease subunit alpha: ureC; urease subunit beta: ACEVBK_07020; urease subunit gamma: ACEVBK_07015.
